# Clade-specific metabolism > Brassicaceae > glucosinolate biosynthesis > secondary modifications

Organism: Oryza alta
Source: MapMan bin assignment (PLAZA 5.0)

Clade-specific metabolism > Brassicaceae > glucosinolate biosynthesis > secondary modifications > benzoyl-CoA ligase (BZO1) (4):
GWHGAZTO099078 GWHGAZTO021950 GWHGAZTO052693 GWHGAZTO000316

Identifier: 30.1.1.10
Parent bin: Clade-specific metabolism > Brassicaceae > glucosinolate biosynthesis
Child terms with annotated genes: Clade-specific metabolism > Brassicaceae > glucosinolate biosynthesis > secondary modifications > benzoyl-CoA ligase (BZO1) (4)
